Pyridoxal 5'-phosphate salvage in Glacieibacterium frigidum

Class: Cofactor metabolism. Proteins placed by automatic annotation (unreviewed entries).

Sub-pathway: pyridoxal 5'-phosphate from pyridoxine 5'-phosphate
Step 1 of 1: pyridoxal 5'-phosphate synthase (EC 1.4.3.5). Genes: pdxH (FMM06_10110, A0A552U7B7)
  pyridoxine 5'-phosphate + O2 = pyridoxal 5'-phosphate + H2O2 [RHEA:15149]
  pyridoxamine 5'-phosphate + O2 + H2O = pyridoxal 5'-phosphate + H2O2 + NH4(+) [RHEA:15817]
